A KEGG organism pathway
Organism: Leucobacter viscericola (Prokaryotes > Bacteria > Actinomycetota > Leucobacter)
Genes are placed on KEGG's reference pathway by orthology. The organism may not use every step.

Reaction sequence 1 (genes listed for only part of it)
Step 1: GTP => Formamidopyrimidine nucleoside triphosphate. GTP + H2O <=> Formamidopyrimidine nucleoside triphosphate (R00428, EC 3.5.4.16). Catalysed by GTP cyclohydrolase IA: G7068_06240.
Step 2: Formamidopyrimidine nucleoside triphosphate => 2,5-Diaminopyrimidine nucleoside triphosphate. Formamidopyrimidine nucleoside triphosphate + H2O <=> 2,5-Diaminopyrimidine nucleoside triphosphate + Formate (R05046, EC 3.5.4.16). Catalysed by GTP cyclohydrolase IA: G7068_06240.
Step 3: 2,5-Diaminopyrimidine nucleoside triphosphate <=> 2,5-Diamino-6-(5'-triphosphoryl-3',4'-trihydroxy-2'-oxopentyl)-amino-4-oxopyrimidine (R05048, EC 3.5.4.16). Catalysed by GTP cyclohydrolase IA: G7068_06240.
Step 4: 2,5-Diamino-6-(5'-triphosphoryl-3',4'-trihydroxy-2'-oxopentyl)-amino-4-oxopyrimidine => 7,8-Dihydroneopterin 3'-triphosphate. 7,8-Dihydroneopterin 3'-triphosphate + H2O <=> 2,5-Diamino-6-(5'-triphosphoryl-3',4'-trihydroxy-2'-oxopentyl)-amino-4-oxopyrimidine (R04639, EC 3.5.4.16). Catalysed by GTP cyclohydrolase IA: G7068_06240.
Step 5: 7,8-Dihydroneopterin 3'-triphosphate => Dihydroneopterin phosphate. Reaction R04638. No gene is listed for this step.
Step 6: Dihydroneopterin phosphate => 7,8-Dihydroneopterin. Reaction R04621. No gene is listed for this step.
Step 7: 7,8-Dihydroneopterin => 6-(Hydroxymethyl)-7,8-dihydropterin. 7,8-Dihydroneopterin <=> Glycolaldehyde + 6-(Hydroxymethyl)-7,8-dihydropterin (R03504, EC 4.1.2.25). Catalysed by 7,8-dihydroneopterin aldolase/epimerase/oxygenase: folB (G7068_06230).
Step 8: 6-(Hydroxymethyl)-7,8-dihydropterin => 6-Hydroxymethyl-7,8-dihydropterin diphosphate. ATP + 6-(Hydroxymethyl)-7,8-dihydropterin <=> AMP + 6-Hydroxymethyl-7,8-dihydropterin diphosphate (R03503, EC 2.7.6.3). Catalysed by 2-amino-4-hydroxy-6-hydroxymethyldihydropteridine diphosphokinase: folK (G7068_06225).
Step 9: From the product of step 7: 6-(Hydroxymethyl)-7,8-dihydropterin => Dihydropteroate. Reaction R03066. No gene is listed for this step.
Step 10: From the product of step 8: 6-Hydroxymethyl-7,8-dihydropterin diphosphate => Dihydropteroate. Reaction R03067. No gene is listed for this step.
Step 11: Dihydropteroate => Dihydrofolate. ATP + Dihydropteroate + L-Glutamate <=> ADP + Orthophosphate + Dihydrofolate (R02237, EC 6.3.2.12, 6.3.2.17). Catalysed by dihydrofolate synthase / folylpolyglutamate synthase: G7068_00885.
Step 12: Dihydrofolate <=> Tetrahydrofolate. Tetrahydrofolate + NAD+ <=> Dihydrofolate + NADH + H+ (R00936, EC 1.5.1.3). Catalysed by dihydrofolate reductase: G7068_03850. Alternatively: Tetrahydrofolate + NADP+ <=> Dihydrofolate + NADPH + H+ (R00939, EC 1.5.1.3). Catalysed by dihydrofolate reductase: G7068_03850.

Reaction sequence 2 (genes listed for only part of it)
Step 1: GTP => (8S)-3',8-Cyclo-7,8-dihydroguanosine 5'-triphosphate. GTP + S-Adenosyl-L-methionine + Reduced acceptor <=> (8S)-3',8-Cyclo-7,8-dihydroguanosine 5'-triphosphate + 5'-Deoxyadenosine + L-Methionine + Acceptor (R09394, EC 4.1.99.22). Catalysed by GTP 3',8-cyclase: moaA (G7068_04220).
Step 2: (8S)-3',8-Cyclo-7,8-dihydroguanosine 5'-triphosphate => Precursor Z. (8S)-3',8-Cyclo-7,8-dihydroguanosine 5'-triphosphate + H2O <=> Precursor Z + Diphosphate (R11372, EC 4.6.1.17). Catalysed by cyclic pyranopterin monophosphate synthase: moaC (G7068_04300).
Step 3: Precursor Z => Molybdopterin. Precursor Z + 2 Thiocarboxy-[sulfur-carrier protein] <=> Molybdopterin + 2 Sulfur-carrier protein (R09395, EC 2.8.1.12). Catalysed by molybdopterin synthase catalytic subunit: G7068_04280.
Step 4: Molybdopterin => Adenylated molybdopterin. Reaction R09726. No gene is listed for this step.
Step 5: Adenylated molybdopterin => Molybdoenzyme molybdenum cofactor. Adenylated molybdopterin + Molybdate <=> Molybdoenzyme molybdenum cofactor + AMP + H2O (R09735, EC 2.10.1.1). Catalysed by molybdopterin molybdotransferase: G7068_04170, G7068_04295.

Further reactions
* GTP => 2,5-Diamino-6-(5-phospho-D-ribosylamino)pyrimidin-4(3H)-one. GTP + 4 H2O <=> Formate + 2,5-Diamino-6-(5-phospho-D-ribosylamino)pyrimidin-4(3H)-one + 2 Orthophosphate (R00425, EC 3.5.4.25). Catalysed by 3,4-dihydroxy 2-butanone 4-phosphate synthase / GTP cyclohydrolase II: ribB (G7068_07955).
* 7,8-Dihydroneopterin => 7,8-Dihydroxanthopterin. 7,8-Dihydroneopterin + Oxygen <=> 7,8-Dihydroxanthopterin + Formate + Glycolaldehyde (R11037, EC 1.13.11.81). Catalysed by 7,8-dihydroneopterin aldolase/epimerase/oxygenase: folB.
* 7,8-Dihydroneopterin <=> 7,8-Dihydromonapterin (R11073, EC 5.1.99.8). Catalysed by 7,8-dihydroneopterin aldolase/epimerase/oxygenase: folB.
* Dihydrofolate <=> Folate. Dihydrofolate + NAD+ <=> Folate + NADH + H+ (R02235, EC 1.5.1.3). Catalysed by dihydrofolate reductase: G7068_03850.
* Folate => Tetrahydrofolate. Tetrahydrofolate + 2 NAD+ <=> Folate + 2 NADH + 2 H+ (R00937, EC 1.5.1.3). Catalysed by dihydrofolate reductase: G7068_03850.
* Tetrahydrofolate <=> THF-L-glutamate. ATP + Tetrahydrofolate + L-Glutamate <=> ADP + Orthophosphate + THF-L-glutamate (R00942, EC 6.3.2.17). Catalysed by dihydrofolate synthase / folylpolyglutamate synthase: G7068_00885.
* Folate => Tetrahydrofolate. Tetrahydrofolate + 2 NADP+ <=> Folate + 2 NADPH + 2 H+ (R00940, EC 1.5.1.3). Catalysed by dihydrofolate reductase: G7068_03850.
* Dihydrofolate <=> Folate. Dihydrofolate + NADP+ <=> Folate + NADPH + H+ (R02236, EC 1.5.1.3). Catalysed by dihydrofolate reductase: G7068_03850.
* 7,8-Dihydrobiopterin => Tetrahydrobiopterin. Tetrahydrobiopterin + NADP+ <=> 7,8-Dihydrobiopterin + NADPH + H+ (R11765, EC 1.5.1.3). Catalysed by dihydrofolate reductase: G7068_03850.
* Molybdoenzyme molybdenum cofactor => Guanylyl molybdenum cofactor. Molybdoenzyme molybdenum cofactor + GTP <=> Guanylyl molybdenum cofactor + Diphosphate (R11581, EC 2.7.7.77). Catalysed by molybdenum cofactor guanylyltransferase: G7068_04165.
* Chorismate => 4-Amino-4-deoxychorismate. Chorismate + L-Glutamine <=> 4-Amino-4-deoxychorismate + L-Glutamate (R01716, EC 2.6.1.85). Catalysed by para-aminobenzoate synthetase component II: G7068_09210; para-aminobenzoate synthetase component I: G7068_01990.
* THF-polyglutamate <=> THF-polyglutamate. ATP + THF-polyglutamate(n) + L-Glutamate <=> ADP + Orthophosphate + THF-polyglutamate(n+1) (R04241, EC 6.3.2.17). Catalysed by dihydrofolate synthase / folylpolyglutamate synthase: G7068_00885.

Name of this pathway: Folate biosynthesis - Leucobacter viscericola
KEGG pathway lvi00790
Class: Metabolism > Metabolism of cofactors and vitamins
